CDP-diacylglycerol biosynthesis in Pseudogulbenkiania ferrooxidans 2002

Class: Phospholipid metabolism. Proteins placed by automatic annotation (unreviewed entries).

Sub-pathway: CDP-diacylglycerol from sn-glycerol 3-phosphate
Step 3 of 3: phosphatidate cytidylyltransferase (EC 2.7.7.41). Genes: FuraDRAFT_1626 (B9Z2R3)
  a 1,2-diacyl-sn-glycero-3-phosphate + CTP + H(+) = a CDP-1,2-diacyl-sn-glycerol + diphosphate [RHEA:16229]
